MapMan bin: Photosynthesis > photophosphorylation > cytochrome b6/f complex > assembly > CCS cytochrome f/c6 maturation system (system II) > assembly factor (Ccs1/CcsB)
Species: Lactuca sativa
Database: MapMan bin assignment (PLAZA 5.0)
Identifier: 1.1.2.9.2.2
Parent bin: Photosynthesis > photophosphorylation > cytochrome b6/f complex > assembly > CCS cytochrome f/c6 maturation system (system II)

Genes assigned to this bin (1):
- Lsat_1_v5_gn_5_173381
